# Glycerophospholipid metabolism - Formicincola oecophyllae
KEGG pathway swf00564
Organism: Formicincola oecophyllae (Prokaryotes > Bacteria > Alphaproteobacteria > Formicincola)
The steps and any description are KEGG's general ones. This genome's genes are matched to them by orthology.
Class: Metabolism > Lipid metabolism

## Phosphatidylcholine (PC) biosynthesis, PE => PC (module M00091, complete in this genome)
1. Phosphatidylethanolamine => Phosphatidyl-N-methylethanolamine. S-Adenosyl-L-methionine + Phosphatidylethanolamine <=> S-Adenosyl-L-homocysteine + Phosphatidyl-N-methylethanolamine (R02056, EC 2.1.1.17). Catalysed by phosphatidylethanolamine/phosphatidyl-N-methylethanolamine N-methyltransferase: E3E12_06645.
2. Phosphatidyl-N-methylethanolamine => Phosphatidyl-N-dimethylethanolamine. S-Adenosyl-L-methionine + Phosphatidyl-N-methylethanolamine <=> S-Adenosyl-L-homocysteine + Phosphatidyl-N-dimethylethanolamine (R03424, EC 2.1.1.71). Catalysed by phosphatidylethanolamine/phosphatidyl-N-methylethanolamine N-methyltransferase: E3E12_06645.
3. Phosphatidyl-N-dimethylethanolamine => Phosphatidylcholine. S-Adenosyl-L-methionine + Phosphatidyl-N-dimethylethanolamine <=> S-Adenosyl-L-homocysteine + Phosphatidylcholine (R01320, EC 2.1.1.71). Catalysed by phosphatidylethanolamine/phosphatidyl-N-methylethanolamine N-methyltransferase: E3E12_06645.

## Phosphatidylethanolamine (PE) biosynthesis, PA => PS => PE (module M00093, complete in this genome)
1. Phosphatidate => CDP-diacylglycerol. CTP + Phosphatidate <=> Diphosphate + CDP-diacylglycerol (R01799, EC 2.7.7.41). Catalysed by phosphatidate cytidylyltransferase: E3E12_06445.
2. CDP-diacylglycerol => Phosphatidylserine. CDP-diacylglycerol + L-Serine <=> CMP + Phosphatidylserine (R01800, EC 2.7.8.8). Catalysed by CDP-diacylglycerol---serine O-phosphatidyltransferase: E3E12_01515.
3. Phosphatidylserine => Phosphatidylethanolamine. Phosphatidylserine <=> Phosphatidylethanolamine + CO2 (R02055, EC 4.1.1.65). Catalysed by phosphatidylserine decarboxylase: E3E12_01510.

## Further reactions
- 1,2-Diacyl-sn-glycerol => Phosphatidate. ATP + 1,2-Diacyl-sn-glycerol <=> ADP + Phosphatidate (R02240, EC 2.7.1.107). Catalysed by diacylglycerol kinase (ATP): E3E12_04145.
- sn-Glycerol 3-phosphate <=> Glycerone phosphate. sn-Glycerol 3-phosphate + NAD+ <=> Glycerone phosphate + NADH + H+ (R00842, EC 1.1.1.94). Catalysed by glycerol-3-phosphate dehydrogenase (NAD(P)+): E3E12_06685.
- 1-Acyl-sn-glycerol 3-phosphate => Phosphatidate. Phosphatidate + CoA <=> 1-Acyl-sn-glycerol 3-phosphate + Acyl-CoA (R02241, EC 2.3.1.51). Catalysed by 1-acyl-sn-glycerol-3-phosphate acyltransferase: E3E12_01490.
- sn-Glycerol 3-phosphate <=> Glycerone phosphate. sn-Glycerol 3-phosphate + NADP+ <=> Glycerone phosphate + NADPH + H+ (R00844, EC 1.1.1.94). Catalysed by glycerol-3-phosphate dehydrogenase (NAD(P)+): E3E12_06685.
- sn-Glycerol 3-phosphate => 1-Acyl-sn-glycerol 3-phosphate. Acyl phosphate + sn-Glycerol 3-phosphate <=> 1-Acyl-sn-glycerol 3-phosphate + Orthophosphate (R12241, EC 2.3.1.275). Catalysed by acyl phosphate:glycerol-3-phosphate acyltransferase: plsY (E3E12_05400).
- CDP-diacylglycerol + Phosphatidylglycerol => Cardiolipin. Phosphatidylglycerol + CDP-diacylglycerol <=> Cardiolipin + CMP (R02030, EC 2.7.8.41). Catalysed by cardiolipin synthase (CMP-forming): pgsA (E3E12_07100).
- Phosphatidylglycerol => Cardiolipin. 2 Phosphatidylglycerol <=> Cardiolipin + Glycerol (R07390, EC 2.7.8.-). Catalysed by cardiolipin synthase A/B: cls (E3E12_06960).

## Compounds on the reference map, across all species
Acyl-CoA; L-Serine; Acetaldehyde; sn-Glycerol 3-phosphate; Glycerone phosphate; Choline; Phosphatidylcholine; Ethanolamine; CDP-diacylglycerol; CDP-choline; Phosphatidylglycerol; Ethanolamine phosphate; Phosphatidylethanolamine; Phosphatidate; CDP-glycerol; CDP-ethanolamine; Choline phosphate; sn-Glycerol 1-phosphate; 1,2-Diacyl-sn-glycerol; sn-Glycero-3-phosphocholine; 1-Acyl-sn-glycerol 3-phosphate; 1-Phosphatidyl-D-myo-inositol; N-Methylethanolamine phosphate; sn-Glycero-3-phosphoethanolamine; Phosphatidyl-N-methylethanolamine; Acetylcholine; Phosphatidylserine; Acylglycerone phosphate; 1-Acylglycerophosphoinositol; L-Serine-phosphoethanolamine; Phosphatidylglycerophosphate; 2-Acyl-sn-glycerol 3-phosphate; 1-Acyl-sn-glycero-3-phosphocholine; 2-Acyl-sn-glycero-3-phosphocholine; Phosphatidyl-N-dimethylethanolamine; 1-Acyl-sn-glycero-3-phosphoethanolamine; 3-(O-Geranylgeranyl)-sn-glycerol 1-phosphate; 2,3-Bis-(O-geranylgeranyl)-sn-glycerol 1-phosphate; 2-Acyl-sn-glycero-3-phosphoethanolamine; 2-Acyl-sn-glycero-3-phosphoserine; Aminoacyl-phosphatidylglycerol; Cardiolipin; Triethanolamine; Diethanolamine; Phosphodimethylethanolamine; CDP-2,3-bis-(O-geranylgeranyl)-sn-glycerol; 1-Acyl-sn-glycero-3-phosphoserine; 1-Acyl-sn-glycero-3-phosphoglycerol; Monolysocardiolipin; Diacylglycerylhomoserine; Diacylglyceryl-N,N,N-trimethylhomoserine; 2,3-Bis-(O-geranylgeranyl)-sn-glycero-1-phospho-L-serine; 2,3-Bis-(O-phytanyl)-sn-glycerol 1-phosphate; Heptaprenylglyceryl phosphate; Heptaprenylglycerol; Diacetylheptaprenylglycerol

## Modules complete in this genome
- Phosphatidylcholine (PC) biosynthesis, PE => PC (M00091)
- Phosphatidylethanolamine (PE) biosynthesis, PA => PS => PE (M00093)

## Related pathways
- Glycolysis / Gluconeogenesis; Glycine, serine and threonine metabolism; Glycerolipid metabolism; Inositol phosphate metabolism; Pyruvate metabolism
